Organism: Kribbella pratensis. Proteins placed by automatic annotation (unreviewed entries).

Sub-pathway: (S)-malate from isocitrate
Step 2 of 2: malate synthase (EC 2.3.3.9). Genes: EV653_4726 (A0A4R8C4C2)
  glyoxylate + acetyl-CoA + H2O = (S)-malate + CoA + H(+) [RHEA:18181]

Pathway: glyoxylate cycle (carbohydrate metabolism) in Kribbella pratensis.
